Organism: Clostridioides difficile 630, genome GCF_000009205.2 (Clostridia); 4 of 8 orthologous groups of one pathway present.

- CysH, Phosphoadenylyl sulfate (PAPS) reductase (COG0175; EC 1.8.4.8): CD630_RS05240 (WP_011861012.1, 241 aa)
- CysI, Sulfite reductase beta subunit (hemoprotein) (COG0155; EC 1.8.1.2): CD630_RS13065 (WP_009890637.1, 515 aa)
- CysE, Serine acetyltransferase (COG1045; EC 2.3.1.30): CD630_RS08710 (WP_009889486.1, 196 aa)
- CysK, Cysteine synthase (COG0031; EC 2.5.1.47): CD630_RS02765 (WP_022621364.1, 476 aa), CD630_RS08705 (WP_003436514.1, 302 aa), CD630_RS09080 (WP_004454499.1, 320 aa)
Not found in this genome: CysN (COG2895), MET3 (COG2046), CysC (COG0529), CysJ (COG0369)

Pathway or system: Cysteine biosynthesis.
